EMBL GEMs Alloactinosynnema iranicum IBRC M 10403: Lysine metabolism
Organism: Alloactinosynnema iranicum IBRC M 10403
6 reactions and 6 genes.
The model file names no subsystems; reactions are grouped by the subsystem or pathway that their identifiers have in BiGG, VMH, KEGG or MetaCyc, so a group may be only a fragment of its pathway.

- L-Lysine + O2 -> CO2 + H+ + H2O + 5-Aminopentanamide in the cytosol. Lysine oxygenase (EC 1.13.12.2), encoded by WP_091448760.1.
- H2O + 5-Aminopentanamide -> 5-Aminopentanoate + Ammonia in the cytosol. APENTAMAH (EC 3.5.1.30), encoded by WP_091450079.1.
- 2-Oxoglutarate + 5-Aminopentanoate <-> L-Glutamate + 5-Oxopentanoate in the cytosol. 5-aminopentanoate:2-oxoglutarate aminotransferase (EC 2.6.1.48), encoded by WP_091453557.1.
- H2O + NAD+ + 5-Oxopentanoate -> 2 H+ + NADH + Glutarate in the cytosol. Glutarate-semialdehyde:NAD+ oxidoreductase (EC 1.2.1.20), encoded by WP_091450202.1 or WP_091450324.1 or WP_091452405.1.
- ATP + CoA + Glutarate -> ADP + Phosphate + Glutaryl-CoA in the cytosol. Glutaryl-CoA synthetase (EC 6.2.1.6), no gene assigned.
- FAD + H+ + Glutaryl-CoA -> Crotonoyl-CoA + CO2 + FADH2 in the cytosol. Glutaryl-CoA dehydrogenase (citosol) (EC 1.3.99.7), no gene assigned.

Genes: WP_091450079.1, WP_091453557.1, WP_091448760.1, WP_091450202.1, WP_091450324.1, WP_091452405.1